Reactions with no subsystem in Bacteroides thetaiotaomicron VPI 5482
Subsystem of AGORA2 Bacteroides thetaiotaomicron VPI 5482, a genome-scale metabolic model of Bacteroides thetaiotaomicron VPI 5482, version 2.01. It holds 13 reactions and 3 genes.

1. ATP synthase (four protons for one ATP), periplasmatic (ATPS4pp)
   ADP [cytosol] + 4 H+ [periplasm] + phosphate [cytosol] => ATP [cytosol] + H2O [cytosol] + 3 H+ [cytosol]

2. cytochrome oxidase bd (ubiquinol-8: 2 protons), periplasmatic (CYTBDpp)
   2 H+ [cytosol] + 0.5 O2 [cytosol] + Ubiquinol-8 [cytosol] => H2O [cytosol] + 2 H+ [periplasm] + Ubiquinone-8 [cytosol]

3. hydrogen:ferredoxin oxidoreductase (HYD4), EC 1.12.7.2
   Reduced ferredoxin => Oxidized ferredoxin + Hydrogen  (cytosol)

4. hydrogenase (ubiquinone-8: 2 protons), periplasmatic (HYD1pp)
   Hydrogen [cytosol] + 2 H+ [cytosol] + Ubiquinone-8 [cytosol] => 2 H+ [periplasm] + Ubiquinol-8 [cytosol]

5. NADH dehydrogenase (ubiquinone-8 ) (NADH5), EC 1.6.5.3
   H+ + NADH + Ubiquinone-8 => NAD+ + Ubiquinol-8  (cytosol)
   Genes: 6666666.58896.peg.1638 or 6666666.58896.peg.2604

6. NADH dehydrogenase (ubiquinone-8 & 3.5 protons), periplasmatic (NADH6pp)
   4.5 H+ [cytosol] + NADH [cytosol] + Ubiquinone-8 [cytosol] => 3.5 H+ [periplasm] + NAD+ [cytosol] + Ubiquinol-8 [cytosol]

7. NADH dehydrogenase (demethylmenaquinone-8 & 0 protons) (NADH9), EC 1.6.5.3
   2-Demethylmenaquinone 8 + H+ + NADH => 2-Demethylmenaquinol 8 + NAD+  (cytosol)
   Genes: 6666666.58896.peg.1638 or 6666666.58896.peg.2604

8. Ammonia-forming cytochrome c nitrite reductase, periplasmic (Ubiquinol), periplasmatic (NO2rPuqpp)
   2 H+ [periplasm] + Nitrite [periplasm] + 3 Ubiquinol-8 [cytosol] => 2 H2O [periplasm] + Ammonium [periplasm] + 3 Ubiquinone-8 [cytosol]

9. Cytochrome c nitrite reductase (NTRIR5), EC 1.7.2.2
   6 Ferricytochrome c + 2 H2O + Ammonium <=> 6 Ferrocytochrome C + 8 H+ + Nitrite  (cytosol)
   Genes: 6666666.58896.peg.1511

10. cytochrome oxidase bd (menaquinol-8: 2 protons), periplasmatic (CYTBD2pp)
   2 H+ [cytosol] + Menaquinol 8 [cytosol] + 0.5 O2 [cytosol] => H2O [cytosol] + 2 H+ [periplasm] + Menaquinone 8 [cytosol]

11. NADH dehydrogenase (menaquinone-8 & 0 protons) (NADH10), EC 1.6.5.3
   H+ + Menaquinone 8 + NADH => Menaquinol 8 + NAD+  (cytosol)
   Genes: 6666666.58896.peg.1638 or 6666666.58896.peg.2604

12. Ammonia-forming cytochrome c nitrite reductase, periplasmic (Menaquinol), periplasmatic (NO2rPmqpp)
   2 H+ [periplasm] + 3 Menaquinol 8 [cytosol] + Nitrite [periplasm] => 2 H2O [periplasm] + 3 Menaquinone 8 [cytosol] + Ammonium [periplasm]

13. biomass345
   0.0030965 10-Formyltetrahydrofolate + 0.0030965 2-Demethylmenaquinone 8 + 0.0030965 5-Methyltetrahydrofolate + 0.0030965 acyl carrier protein + 0.025011 Peptidoglycan polymer (n subunits) + 0.0030965 Adenosylcobalamin + 0.42793 L-alanine + 0.0030965 S-Adenosyl-L-methionine + 0.2467 L-arginine + 0.20083 L-asparagine + 0.20083 L-aspartate + 40.1102 ATP + 0.0030965 calcium(2+) + 0.0030965 Chloride + 0.010648 cardiolipin (tetraoctadecanoyl, n-C18:0) + 0.010648 cardiolipin (14-methyl-hexadecanoyl, anteiso-C17) + 0.010648 cardiolipin (15-methyl-hexadecanoyl, iso-C17) + 0.0030965 CoA + 0.0030965 Co2+ + 0.025011 core oligosaccharide lipid A + 0.084104 CTP + 0.0030965 Cu2+ + 0.076146 L-cysteine + 0.016021 dATP + 0.016021 dCTP + 0.016021 dGTP + DNA replication + 0.02504 dTDP-L-rhamnose + 0.016021 dTTP + 0.0030965 FAD + 0.0030965 Fe2+ + 0.0030965 Fe3+ + 0.21909 L-glutamine + 0.21909 L-glutamate + 0.50987 Glycine + 0.0030965 Reduced glutathione + 0.13541 GTP + 35.5403 H2O + 0.079264 L-histidine + 0.2418 L-isoleucine + 0.0030965 potassium + 0.02504 KDO(2)-lipid IV(A) with laurate + 0.37539 L-leucine + 0.28544 L-lysine + 0.1278 L-methionine + 0.0030965 magnesium + 0.0030965 Mn2+ + 0.0030965 Menaquinone 8 + 0.0030965 NAD+ + 0.0030965 NADP+ + 0.010648 phosphatidylethanolamine (dioctadecanoyl, n-C18:0) + 0.010648 Phosphatidylethanolamine (14-methyl-hexadecanoyl, anteiso-C17) + 0.010648 Phosphatidylethanolamine (15-methyl-hexadecanoyl, iso-C17) + 0.010648 Phosphatidylglycerol (dioctadecanoyl, n-C18:0) + 0.010648 Phosphatidylglycerol (14-methyl-hexadecanoyl, anteiso-C17) + 0.010648 Phosphatidylglycerol (15-methyl-hexadecanoyl, iso-C17) + 0.15452 L-phenylalanine + 0.0030965 Protoheme + 0.18435 L-proline + Protein biosynthesis + 0.0030965 Putrescine + 0.0030965 Pyridoxal 5-phosphate + 0.0030965 Ubiquinone-8 + 0.0030965 Riboflavin + RNA transcription + 0.17946 L-serine + 0.0030965 Siroheme + 0.0030965 sulfate + 0.0030965 Spermidine + 0.0030965 5,6,7,8-Tetrahydrofolate + 0.0030965 Thiamine diphosphate + 0.21107 L-threonine + 0.047202 L-tryptophan + 0.12068 L-tyrosine + 0.025011 Undecaprenyl diphosphate + 0.090832 UTP + 0.35223 L-valine + 0.0030965 Zinc => 0.025011 Peptidoglycan polymer (n-1 subunits) + 40 ADP + 0.0030965 apoprotein + Produced biomass + 0.0030965 Cobinamide + 0.0030965 5,6-Dimethylbenzimidazole + 40 H+ + 39.9969 phosphate + 0.4846 Diphosphate  (cytosol)

Genes: 6666666.58896.peg.1638, 6666666.58896.peg.2604, 6666666.58896.peg.1511